Organism: Micromonospora humi. Proteins placed by automatic annotation (unreviewed entries).

Member: glucuronate isomerase (EC 5.3.1.12). Genes: GA0070213_101309 (A0A1C5GPN4)
  D-glucuronate = D-fructuronate [RHEA:13049]

Pathway: pentose and glucuronate interconversion (carbohydrate metabolism) in Micromonospora humi.
